Purine nucleoside salvage in Streptomyces rubrolavendulae

Class: Purine metabolism. Proteins placed by automatic annotation (unreviewed entries).

Member: purine-nucleoside phosphorylase (EC 2.4.2.1). Genes: mtnP (A4G23_02228, A0A1D8G1Q3)
  a purine D-ribonucleoside + phosphate = a purine nucleobase + alpha-D-ribose 1-phosphate [RHEA:19805]
Member: purine-nucleoside phosphorylase (EC 2.4.2.1). Genes: punA (A4G23_03604, A0A1D8G5L5)
  a purine 2'-deoxy-D-ribonucleoside + phosphate = a purine nucleobase + 2-deoxy-alpha-D-ribose 1-phosphate [RHEA:36431]
